MapMan bin: Cell cycle organisation > organellar DNA replication > single-stranded DNA (ssDNA) maintenance > ssDNA-binding protein (OSB)
Species: Carica papaya
Database: MapMan bin assignment (PLAZA 5.0)
Identifier: 13.5.5.2
Parent bin: Cell cycle organisation > organellar DNA replication > single-stranded DNA (ssDNA) maintenance

Genes assigned to this bin (2):
- Cpa.g.sc30.130
- Cpa.g.sc52.95
